Organism: Penicillium decumbens. Proteins placed by automatic annotation (unreviewed entries).

Other members. Genes: PENDEC_c053G00129 (A0A1V6NNJ0), PENDEC_c031G01682 (A0A1V6NVS5), PENDEC_c012G01354 (A0A1V6PAX0), PENDEC_c006G00059 (A0A1V6PGF4)

Pathway: N-glycan degradation (glycan metabolism) in Penicillium decumbens.
